Hydrogen sulfide biosynthesis in Alteromonas mediterranea DE

Class: Sulfur metabolism. Proteins placed by automatic annotation (unreviewed entries).

Sub-pathway: sulfite from sulfate
Step 1 of 3: sulfate adenylyltransferase (EC 2.7.7.4). Genes: cysD (MADE_1006740, F2G5R9)
  sulfate + ATP + H(+) = adenosine 5'-phosphosulfate + diphosphate [RHEA:18133]
Step 2 of 3: adenylyl-sulfate kinase (EC 2.7.1.25). Genes: cysC (MADE_1006735, F2G5R8)
  adenosine 5'-phosphosulfate + ATP = 3'-phosphoadenylyl sulfate + ADP + H(+) [RHEA:24152]

Sub-pathway: hydrogen sulfide from sulfite (NADPH route)
Step 1 of 1: assimilatory sulfite reductase (NADPH) (EC 1.8.1.2). Genes: cysJ (MADE_1016740, F2G4G2)
  hydrogen sulfide + 3 NADP(+) + 3 H2O = sulfite + 3 NADPH + 4 H(+) [RHEA:13801]
